O-Antigen repeat unit biosynthesis - Pontibacillus sp. HMF3514
KEGG pathway pof00542
Organism: Pontibacillus sp. HMF3514 (Prokaryotes > Bacteria > Bacilli > Pontibacillus)
Derived from the reference map by orthology, which does not show that the pathway is active here.
Class: Metabolism > Glycan biosynthesis and metabolism

Genes:
- GS400_09835: undecaprenyl/decaprenyl-phosphate alpha-N-acetylglucosaminyl 1-phosphate transferase [K02851; EC 2.7.8.33, 2.7.8.35]
- GS400_17015: undecaprenyl/decaprenyl-phosphate alpha-N-acetylglucosaminyl 1-phosphate transferase [K02851; EC 2.7.8.33, 2.7.8.35]
